Glycerolipid metabolism in Didymodactylos carnosus

Class: Lipid metabolism. Proteins placed by automatic annotation (unreviewed entries).

Other members. Genes: GPM918_LOCUS16675 (A0A814L3H6), GPM918_LOCUS39780 (A0A815XSK5), GPM918_LOCUS45779 (A0A816F8B0)
